A KEGG organism pathway
Organism: Thalassiosira pseudonana (Eukaryotes > Protists > Stramenopiles > Diatoms)
Derived from the reference map by orthology, which does not show that the pathway is active here.

[Reaction sequence 1 (genes listed for only part of it)]
1) L-Leucine <=> 4-Methyl-2-oxopentanoate. L-Leucine + 2-Oxoglutarate <=> 4-Methyl-2-oxopentanoate + L-Glutamate (R01090, EC 2.6.1.42). Catalysed by branched-chain amino acid aminotransferase: THAPSDRAFT_20816, THAPSDRAFT_21813, THAPSDRAFT_35186.
2) 4-Methyl-2-oxopentanoate + Enzyme N6-(lipoyl)lysine => [Dihydrolipoyllysine-residue (2-methylpropanoyl)transferase] S-(3-methylbutanoyl)dihydrolipoyllysine. 4-Methyl-2-oxopentanoate + Thiamin diphosphate <=> 3-Methyl-1-hydroxybutyl-ThPP + CO2 (R07601, EC 1.2.4.4). Catalysed by 2-oxoisovalerate dehydrogenase E1 component subunit alpha: THAPSDRAFT_795; 2-oxoisovalerate dehydrogenase E1 component subunit beta: THAPSDRAFT_32067. Then: 3-Methyl-1-hydroxybutyl-ThPP + Enzyme N6-(lipoyl)lysine <=> [Dihydrolipoyllysine-residue (2-methylpropanoyl)transferase] S-(3-methylbutanoyl)dihydrolipoyllysine + Thiamin diphosphate (R07602, EC 1.2.4.4). Catalysed by 2-oxoisovalerate dehydrogenase E1 component subunit alpha: THAPSDRAFT_795; 2-oxoisovalerate dehydrogenase E1 component subunit beta: THAPSDRAFT_32067.
3) [Dihydrolipoyllysine-residue (2-methylpropanoyl)transferase] S-(3-methylbutanoyl)dihydrolipoyllysine => 3-Methylbutanoyl-CoA + Enzyme N6-(dihydrolipoyl)lysine. 3-Methylbutanoyl-CoA + Enzyme N6-(dihydrolipoyl)lysine <=> CoA + [Dihydrolipoyllysine-residue (2-methylpropanoyl)transferase] S-(3-methylbutanoyl)dihydrolipoyllysine (R04097, EC 2.3.1.168). Catalysed by 2-oxoisovalerate dehydrogenase E2 component (dihydrolipoyl transacylase): THAPSDRAFT_36291.
4) Enzyme N6-(dihydrolipoyl)lysine => Enzyme N6-(lipoyl)lysine. Enzyme N6-(dihydrolipoyl)lysine + NAD+ <=> Enzyme N6-(lipoyl)lysine + NADH + H+ (R07618, EC 1.8.1.4). Catalysed by dihydrolipoyl dehydrogenase: DLDH2 (THAPSDRAFT_24399), LPD (THAPSDRAFT_36716).
5) From the product of step 3: 3-Methylbutanoyl-CoA => 3-Methylcrotonyl-CoA. 3-Methylbutanoyl-CoA + FAD <=> 3-Methylcrotonyl-CoA + FADH2 (R04095, EC 1.3.8.4). Catalysed by isovaleryl-CoA dehydrogenase: THAPSDRAFT_269513.
6) 3-Methylcrotonyl-CoA => 3-Methylglutaconyl-CoA. ATP + 3-Methylcrotonyl-CoA + HCO3- <=> ADP + Orthophosphate + 3-Methylglutaconyl-CoA (R04138, EC 6.4.1.4). Catalysed by 3-methylcrotonyl-CoA carboxylase beta subunit: PCB1 (THAPSDRAFT_269328).
7) 3-Methylglutaconyl-CoA <=> (S)-3-Hydroxy-3-methylglutaryl-CoA. Reaction R02085. No gene is listed for this step.
8) (S)-3-Hydroxy-3-methylglutaryl-CoA => Acetoacetate. Reaction R01360. No gene is listed for this step.

[Reaction sequence 2 (genes listed for only part of it)]
1) Propanoyl-CoA => (S)-Methylmalonyl-CoA. ATP + Propanoyl-CoA + HCO3- <=> ADP + Orthophosphate + (S)-Methylmalonyl-CoA (R01859, EC 6.4.1.3). Catalysed by propionyl-CoA carboxylase alpha subunit: THAPSDRAFT_263480; propionyl-CoA carboxylase beta subunit: PCC1 (THAPSDRAFT_32789).
2) (S)-Methylmalonyl-CoA <=> (R)-Methylmalonyl-CoA. Reaction R02765. No gene is listed for this step.
3) (R)-Methylmalonyl-CoA <=> Succinyl-CoA (R00833, EC 5.4.99.2). Catalysed by methylmalonyl-CoA mutase: MCM1 (THAPSDRAFT_33685).

[Further reactions]
- 3-Methyl-2-oxobutanoic acid + Thiamin diphosphate => 2-Methyl-1-hydroxypropyl-ThPP. 3-Methyl-2-oxobutanoic acid + Thiamin diphosphate <=> 2-Methyl-1-hydroxypropyl-ThPP + CO2 (R07599, EC 1.2.4.4). Catalysed by 2-oxoisovalerate dehydrogenase E1 component subunit alpha: THAPSDRAFT_795; 2-oxoisovalerate dehydrogenase E1 component subunit beta: THAPSDRAFT_32067.
- 2-Methyl-1-hydroxypropyl-ThPP + Enzyme N6-(lipoyl)lysine <=> [Dihydrolipoyllysine-residue (2-methylpropanoyl)transferase] S-(2-methylpropanoyl)dihydrolipoyllysine + Thiamin diphosphate (R07600, EC 1.2.4.4). Catalysed by 2-oxoisovalerate dehydrogenase E1 component subunit alpha: THAPSDRAFT_795; 2-oxoisovalerate dehydrogenase E1 component subunit beta: THAPSDRAFT_32067.
- (S)-3-Methyl-2-oxopentanoic acid + Thiamin diphosphate => 2-Methyl-1-hydroxybutyl-ThPP. (S)-3-Methyl-2-oxopentanoic acid + Thiamin diphosphate <=> 2-Methyl-1-hydroxybutyl-ThPP + CO2 (R07603, EC 1.2.4.4). Catalysed by 2-oxoisovalerate dehydrogenase E1 component subunit alpha: THAPSDRAFT_795; 2-oxoisovalerate dehydrogenase E1 component subunit beta: THAPSDRAFT_32067.
- Enzyme N6-(lipoyl)lysine + 2-Methyl-1-hydroxybutyl-ThPP => [Dihydrolipoyllysine-residue (2-methylpropanoyl)transferase] S-(2-methylbutanoyl)dihydrolipoyllysine + Thiamin diphosphate. 2-Methyl-1-hydroxybutyl-ThPP + Enzyme N6-(lipoyl)lysine <=> [Dihydrolipoyllysine-residue (2-methylpropanoyl)transferase] S-(2-methylbutanoyl)dihydrolipoyllysine + Thiamin diphosphate (R07604, EC 1.2.4.4). Catalysed by 2-oxoisovalerate dehydrogenase E1 component subunit alpha: THAPSDRAFT_795; 2-oxoisovalerate dehydrogenase E1 component subunit beta: THAPSDRAFT_32067.
- [Dihydrolipoyllysine-residue (2-methylpropanoyl)transferase] S-(2-methylbutanoyl)dihydrolipoyllysine => (S)-2-Methylbutanoyl-CoA + Enzyme N6-(dihydrolipoyl)lysine. (S)-2-Methylbutanoyl-CoA + Enzyme N6-(dihydrolipoyl)lysine <=> CoA + [Dihydrolipoyllysine-residue (2-methylpropanoyl)transferase] S-(2-methylbutanoyl)dihydrolipoyllysine (R03174, EC 2.3.1.168). Catalysed by 2-oxoisovalerate dehydrogenase E2 component (dihydrolipoyl transacylase): THAPSDRAFT_36291.
- (S)-2-Methylbutanoyl-CoA => 2-Methylbut-2-enoyl-CoA. (S)-2-Methylbutanoyl-CoA + Acceptor <=> 2-Methylbut-2-enoyl-CoA + Reduced acceptor (R03172, EC 1.3.8.1, 1.3.8.5). Catalysed by butyryl-CoA dehydrogenase: ACD1 (THAPS_35710); short-chain 2-methylacyl-CoA dehydrogenase: ACD3 (THAPSDRAFT_269127).
- 2-Methylbut-2-enoyl-CoA => (2S,3S)-3-Hydroxy-2-methylbutanoyl-CoA. (2S,3S)-3-Hydroxy-2-methylbutanoyl-CoA <=> 2-Methylbut-2-enoyl-CoA + H2O (R04204, EC 4.2.1.17). Catalysed by enoyl-CoA hydratase: THAPSDRAFT_34511; enoyl-CoA hydratase / long-chain 3-hydroxyacyl-CoA dehydrogenase: THAPSDRAFT_26365.
- (2S,3S)-3-Hydroxy-2-methylbutanoyl-CoA <=> 2-Methylacetoacetyl-CoA. (2S,3S)-3-Hydroxy-2-methylbutanoyl-CoA + NAD+ <=> 2-Methylacetoacetyl-CoA + NADH + H+ (R04203, EC 1.1.1.178, 1.1.1.35). Catalysed by 3-hydroxyacyl-CoA dehydrogenase: THAPSDRAFT_11182; 3-hydroxyacyl-CoA dehydrogenase / 3-hydroxy-2-methylbutyryl-CoA dehydrogenase: HCD1 (THAPS_263178).
- 2-Methylacetoacetyl-CoA => Propanoyl-CoA + Acetyl-CoA. Propanoyl-CoA + Acetyl-CoA <=> CoA + 2-Methylacetoacetyl-CoA (R00927, EC 2.3.1.16). Catalysed by acetyl-CoA acyltransferase 2: KCT1 (THAPSDRAFT_34809); acetyl-CoA acyltransferase: THAPSDRAFT_3627; acetyl-CoA acyltransferase 1: KCT2 (THAPSDRAFT_36742).
- Acetyl-CoA <=> Acetoacetyl-CoA. 2 Acetyl-CoA <=> CoA + Acetoacetyl-CoA (R00238, EC 2.3.1.16, 2.3.1.9). Catalysed by acetyl-CoA C-acetyltransferase: AAT1_1 (THAPSDRAFT_28651); acetyl-CoA acyltransferase 2: KCT1; acetyl-CoA acyltransferase: THAPSDRAFT_3627; acetyl-CoA acyltransferase 1: KCT2.
- Acetyl-CoA + Acetoacetyl-CoA => (S)-3-Hydroxy-3-methylglutaryl-CoA. (S)-3-Hydroxy-3-methylglutaryl-CoA + CoA <=> Acetyl-CoA + H2O + Acetoacetyl-CoA (R01978, EC 2.3.3.10). Catalysed by hydroxymethylglutaryl-CoA synthase: HMCS1 (THAPSDRAFT_260768).
- [Dihydrolipoyllysine-residue (2-methylpropanoyl)transferase] S-(2-methylpropanoyl)dihydrolipoyllysine => 2-Methylpropanoyl-CoA + Enzyme N6-(dihydrolipoyl)lysine. 2-Methylpropanoyl-CoA + Enzyme N6-(dihydrolipoyl)lysine <=> CoA + [Dihydrolipoyllysine-residue (2-methylpropanoyl)transferase] S-(2-methylpropanoyl)dihydrolipoyllysine (R02662, EC 2.3.1.168). Catalysed by 2-oxoisovalerate dehydrogenase E2 component (dihydrolipoyl transacylase): THAPSDRAFT_36291.
- 2-Methylpropanoyl-CoA => 2-Methylprop-2-enoyl-CoA. 2-Methylpropanoyl-CoA + Acceptor <=> 2-Methylprop-2-enoyl-CoA + Reduced acceptor (R02661, EC 1.3.8.1, 1.3.8.5). Catalysed by butyryl-CoA dehydrogenase: ACD1; short-chain 2-methylacyl-CoA dehydrogenase: ACD3.
- 2-Methylprop-2-enoyl-CoA => (S)-3-Hydroxyisobutyryl-CoA. 2-Methylprop-2-enoyl-CoA + H2O <=> (S)-3-Hydroxyisobutyryl-CoA (R04224, EC 4.2.1.17). Catalysed by enoyl-CoA hydratase: THAPSDRAFT_34511; enoyl-CoA hydratase / long-chain 3-hydroxyacyl-CoA dehydrogenase: THAPSDRAFT_26365.
- (S)-3-Hydroxyisobutyryl-CoA => (S)-3-Hydroxyisobutyrate. (S)-3-Hydroxyisobutyryl-CoA + H2O <=> CoA + (S)-3-Hydroxyisobutyrate (R05064, EC 3.1.2.4). Catalysed by 3-hydroxyisobutyryl-CoA hydrolase: THAPSDRAFT_261905.
- (S)-3-Hydroxyisobutyrate <=> (S)-Methylmalonate semialdehyde. (S)-3-Hydroxyisobutyrate + NAD+ <=> (S)-Methylmalonate semialdehyde + NADH + H+ (R05066, EC 1.1.1.31). Catalysed by 3-hydroxyisobutyrate dehydrogenase: THAPSDRAFT_2669, THAPSDRAFT_413.
- (S)-Methylmalonate semialdehyde => Methylmalonate. (S)-Methylmalonate semialdehyde + NAD+ + H2O <=> Methylmalonate + NADH + H+ (R03869, EC 1.2.1.3). Catalysed by aldehyde dehydrogenase (NAD+): ALD3 (THAPSDRAFT_21238), ALD1 (THAPSDRAFT_268550), THAPS_35420.
- 3-Methylcrotonyl-CoA <=> 3-Hydroxyisovaleryl-CoA. 3-Hydroxyisovaleryl-CoA <=> 3-Methylcrotonyl-CoA + H2O (R04137, EC 4.2.1.17). Catalysed by enoyl-CoA hydratase: THAPSDRAFT_34511; enoyl-CoA hydratase / long-chain 3-hydroxyacyl-CoA dehydrogenase: THAPSDRAFT_26365.
- Acetoacetate <=> Acetoacetyl-CoA. Succinyl-CoA + Acetoacetate <=> Succinate + Acetoacetyl-CoA (R00410, EC 2.8.3.5). Catalysed by 3-oxoacid CoA-transferase: OCT1 (THAPSDRAFT_31777).
- L-Valine <=> 3-Methyl-2-oxobutanoic acid. L-Valine + 2-Oxoglutarate <=> 3-Methyl-2-oxobutanoic acid + L-Glutamate (R01214, EC 2.6.1.42). Catalysed by branched-chain amino acid aminotransferase: THAPSDRAFT_20816, THAPSDRAFT_21813, THAPSDRAFT_35186.
- 2-Methyl-3-oxopropanoate => Propanoyl-CoA. 2-Methyl-3-oxopropanoate + CoA + NAD+ <=> Propanoyl-CoA + CO2 + NADH + H+ (R00922, EC 1.2.1.27). Catalysed by malonate-semialdehyde dehydrogenase (acetylating) / methylmalonate-semialdehyde dehydrogenase: THAPSDRAFT_25495.
- L-Isoleucine <=> (S)-3-Methyl-2-oxopentanoic acid. L-Isoleucine + 2-Oxoglutarate <=> (S)-3-Methyl-2-oxopentanoic acid + L-Glutamate (R02199, EC 2.6.1.42). Catalysed by branched-chain amino acid aminotransferase: THAPSDRAFT_20816, THAPSDRAFT_21813, THAPSDRAFT_35186.

The pathway described above: Valine, leucine and isoleucine degradation - Thalassiosira pseudonana
KEGG pathway tps00280
Class: Metabolism > Amino acid metabolism
